# Coenzyme metabolism > prenylquinone biosynthesis > ubiquinone biosynthesis > hexaprenyldihydroxybenzoate O-methyltransferase (COQ3)

Organism: Solanum lycopersicum
Source: MapMan bin assignment (MapMan store resource 539)

Genes assigned to this bin (1):
- LOC101257784 (ubiquinone biosynthesis O-methyltransferase, mitochondrial)

Identifier: 7.8.3.2
Parent bin: Coenzyme metabolism > prenylquinone biosynthesis > ubiquinone biosynthesis
